Pathway: Peptidoglycan biosynthesis - Pseudomonas viciae
KEGG pathway pvk00550
Organism: Pseudomonas viciae (Prokaryotes > Bacteria > other Gammaproteobacteria > Pseudomonas)
Projected from a reference pathway through KEGG orthologs, so not all of it need apply to this organism.
Class: Metabolism > Glycan biosynthesis and metabolism

Peptidoglycan is a macromolecule made of long aminosugar strands cross-linked by short peptides. It forms the cell wall in bacteria surrounding the cytoplasmic membrane. The glycan strands are typically comprised of repeating N-acetylglucosamine (GlcNAc) and N-acetylmuramic acid (MurNAc) disaccharides. Each MurNAc is linked to a peptide of three to five amino acid residues. Disaccharide subunits are first assembled on the cytoplasmic side of the bacterial membrane on a polyisoprenoid anchor (lipid I and II). Polymerization of disaccharide subunits by transglycosylases and cross-linking of glycan strands by transpeptidases occur on the other side of the membrane. Bacterial cell wall biosynthesis inhibitors form a major class of antibiotics.

Reactions:
UDP-N-acetyl-alpha-D-glucosamine => UDP-N-acetyl-3-(1-carboxyvinyl)-D-glucosamine. Phosphoenolpyruvate + UDP-N-acetyl-alpha-D-glucosamine <=> UDP-N-acetyl-3-(1-carboxyvinyl)-D-glucosamine + Orthophosphate (R00660, EC 2.5.1.7). Catalysed by UDP-N-acetylglucosamine 1-carboxyvinyltransferase: murA (EPZ47_04560).
UDP-N-acetyl-3-(1-carboxyvinyl)-D-glucosamine => UDP-N-acetylmuramate. UDP-N-acetylmuramate + NAD+ <=> UDP-N-acetyl-3-(1-carboxyvinyl)-D-glucosamine + NADH + H+ (R03191, EC 1.3.1.98). Catalysed by UDP-N-acetylmuramate dehydrogenase: EPZ47_20570.
UDP-N-acetylmuramate => UDP-N-acetylmuramoyl-L-alanine. ATP + UDP-N-acetylmuramate + L-Alanine <=> ADP + Orthophosphate + UDP-N-acetylmuramoyl-L-alanine (R03193, EC 6.3.2.8). Catalysed by UDP-N-acetylmuramate--alanine ligase: EPZ47_24485.
UDP-N-acetylmuramoyl-L-alanine => UDP-N-acetylmuramoyl-L-alanyl-D-glutamate. ATP + UDP-N-acetylmuramoyl-L-alanine + D-Glutamate <=> ADP + Orthophosphate + UDP-N-acetylmuramoyl-L-alanyl-D-glutamate (R02783, EC 6.3.2.9). Catalysed by UDP-N-acetylmuramoylalanine--D-glutamate ligase: EPZ47_24500.
UDP-N-acetylmuramoyl-L-alanyl-gamma-D-glutamyl-L-lysine + D-Alanyl-D-alanine => UDPMurNAc(oyl-L-Ala-D-gamma-Glu-L-Lys-D-Ala-D-Ala). ATP + UDP-N-acetylmuramoyl-L-alanyl-gamma-D-glutamyl-L-lysine + D-Alanyl-D-alanine <=> ADP + Orthophosphate + UDPMurNAc(oyl-L-Ala-D-gamma-Glu-L-Lys-D-Ala-D-Ala) (R04573, EC 6.3.2.10). Catalysed by UDP-N-acetylmuramoyl-tripeptide--D-alanyl-D-alanine ligase: EPZ47_24510.
UDPMurNAc(oyl-L-Ala-D-gamma-Glu-L-Lys-D-Ala-D-Ala) + di-trans,poly-cis-Undecaprenyl phosphate => MurAc(oyl-L-Ala-D-gamma-Glu-L-Lys-D-Ala-D-Ala)-diphospho-undecaprenol. UDPMurNAc(oyl-L-Ala-D-gamma-Glu-L-Lys-D-Ala-D-Ala) + di-trans,poly-cis-Undecaprenyl phosphate <=> UMP + MurAc(oyl-L-Ala-D-gamma-Glu-L-Lys-D-Ala-D-Ala)-diphospho-undecaprenol (R05629, EC 2.7.8.13). Catalysed by phospho-N-acetylmuramoyl-pentapeptide-transferase: EPZ47_24505.
MurAc(oyl-L-Ala-D-gamma-Glu-L-Lys-D-Ala-D-Ala)-diphospho-undecaprenol => Undecaprenyl-diphospho-N-acetylmuramoyl-(N-acetylglucosamine)-L-alanyl-gamma-D-glutamyl-L-lysyl-D-alanyl-D-alanine. MurAc(oyl-L-Ala-D-gamma-Glu-L-Lys-D-Ala-D-Ala)-diphospho-undecaprenol + UDP-N-acetyl-alpha-D-glucosamine <=> Undecaprenyl-diphospho-N-acetylmuramoyl-(N-acetylglucosamine)-L-alanyl-gamma-D-glutamyl-L-lysyl-D-alanyl-D-alanine + UDP (R05662, EC 2.4.1.227). Catalysed by UDP-N-acetylglucosamine--N-acetylmuramyl-(pentapeptide) pyrophosphoryl-undecaprenol N-acetylglucosamine transferase: murG (EPZ47_24490).
UDP-N-acetylmuramoyl-L-alanyl-D-glutamate => UDP-N-acetylmuramoyl-L-alanyl-gamma-D-glutamyl-meso-2,6-diaminopimelate. ATP + UDP-N-acetylmuramoyl-L-alanyl-D-glutamate + meso-2,6-Diaminoheptanedioate <=> ADP + Orthophosphate + UDP-N-acetylmuramoyl-L-alanyl-gamma-D-glutamyl-meso-2,6-diaminopimelate (R02788, EC 6.3.2.13). Catalysed by UDP-N-acetylmuramoyl-L-alanyl-D-glutamate--2,6-diaminopimelate ligase: EPZ47_24515.
UDP-N-acetylmuramoyl-L-alanyl-gamma-D-glutamyl-meso-2,6-diaminopimelate + D-Alanyl-D-alanine => UDP-N-acetylmuramoyl-L-alanyl-D-glutamyl-6-carboxy-L-lysyl-D-alanyl-D-alanine. ATP + UDP-N-acetylmuramoyl-L-alanyl-gamma-D-glutamyl-meso-2,6-diaminopimelate + D-Alanyl-D-alanine <=> ADP + Orthophosphate + UDP-N-acetylmuramoyl-L-alanyl-D-glutamyl-6-carboxy-L-lysyl-D-alanyl-D-alanine (R04617, EC 6.3.2.10). Catalysed by UDP-N-acetylmuramoyl-tripeptide--D-alanyl-D-alanine ligase: EPZ47_24510.
UDP-N-acetylmuramoyl-L-alanyl-D-glutamyl-6-carboxy-L-lysyl-D-alanyl-D-alanine + di-trans,poly-cis-Undecaprenyl phosphate => Undecaprenyl-diphospho-N-acetylmuramoyl-L-alanyl-D-glutamyl-meso-2,6-diaminopimeloyl-D-alanyl-D-alanine. UDP-N-acetylmuramoyl-L-alanyl-D-glutamyl-6-carboxy-L-lysyl-D-alanyl-D-alanine + di-trans,poly-cis-Undecaprenyl phosphate <=> UMP + Undecaprenyl-diphospho-N-acetylmuramoyl-L-alanyl-D-glutamyl-meso-2,6-diaminopimeloyl-D-alanyl-D-alanine (R05630, EC 2.7.8.13). Catalysed by phospho-N-acetylmuramoyl-pentapeptide-transferase: EPZ47_24505.
Undecaprenyl-diphospho-N-acetylmuramoyl-L-alanyl-D-glutamyl-meso-2,6-diaminopimeloyl-D-alanyl-D-alanine => Undecaprenyl-diphospho-N-acetylmuramoyl-(N-acetylglucosamine)-L-alanyl-D-glutamyl-meso-2,6-diaminopimeloyl-D-alanyl-D-alanine. Undecaprenyl-diphospho-N-acetylmuramoyl-L-alanyl-D-glutamyl-meso-2,6-diaminopimeloyl-D-alanyl-D-alanine + UDP-N-acetyl-alpha-D-glucosamine <=> Undecaprenyl-diphospho-N-acetylmuramoyl-(N-acetylglucosamine)-L-alanyl-D-glutamyl-meso-2,6-diaminopimeloyl-D-alanyl-D-alanine + UDP (R05032, EC 2.4.1.227). Catalysed by UDP-N-acetylglucosamine--N-acetylmuramyl-(pentapeptide) pyrophosphoryl-undecaprenol N-acetylglucosamine transferase: murG.
UDP-N-acetyl-3-(1-carboxyvinyl)-D-glucosamine => UDP-N-acetylmuramate. UDP-N-acetylmuramate + NADP+ <=> UDP-N-acetyl-3-(1-carboxyvinyl)-D-glucosamine + NADPH + H+ (R03192, EC 1.3.1.98). Catalysed by UDP-N-acetylmuramate dehydrogenase: EPZ47_20570.
D-Alanine <=> D-Alanyl-D-alanine. ATP + 2 D-Alanine <=> ADP + Orthophosphate + D-Alanyl-D-alanine (R01150, EC 6.3.2.4). Catalysed by D-alanine-D-alanine ligase: EPZ47_24480.
trans,trans-Farnesyl diphosphate => di-trans,poly-cis-Undecaprenyl diphosphate. trans,trans-Farnesyl diphosphate + 8 Isopentenyl diphosphate <=> di-trans,poly-cis-Undecaprenyl diphosphate + 8 Diphosphate (R06447, EC 2.5.1.31). Catalysed by undecaprenyl diphosphate synthase: uppS (EPZ47_05780).
di-trans,poly-cis-Undecaprenyl diphosphate => di-trans,poly-cis-Undecaprenyl phosphate. di-trans,poly-cis-Undecaprenyl diphosphate + H2O <=> di-trans,poly-cis-Undecaprenyl phosphate + Orthophosphate (R05627, EC 3.6.1.27). Catalysed by undecaprenyl-diphosphatase: EPZ47_13535.

Other genes on the map:
EPZ47_28105: monofunctional biosynthetic peptidoglycan transglycosylase [K03814; EC 2.4.99.28]
EPZ47_02030: penicillin-binding protein 1A [K05366; EC 2.4.99.28, 3.4.16.4]
mrcB (EPZ47_25150): penicillin-binding protein 1B [K05365; EC 2.4.99.28, 3.4.16.4]
mrdA (EPZ47_26110): penicillin-binding protein 2 [K05515; EC 3.4.16.4]
EPZ47_24520: penicillin-binding protein 2 [K03587; EC 3.4.16.4]
EPZ47_26090: D-alanyl-D-alanine carboxypeptidase [K07258; EC 3.4.16.4]
dacB (EPZ47_09210): D-alanyl-D-alanine carboxypeptidase/D-alanyl-D-alanine-endopeptidase [K07259; EC 3.4.16.4, 3.4.21.-]

Compounds on the reference map, across all species:
UDP-N-acetyl-alpha-D-glucosamine; D-Alanine; trans,trans-Farnesyl diphosphate; UDP-N-acetylmuramoyl-L-alanyl-D-glutamate; D-Alanyl-D-alanine; UDP-N-acetylmuramate; UDP-N-acetylmuramoyl-L-alanine; di-trans,poly-cis-Undecaprenyl diphosphate; UDP-N-acetyl-3-(1-carboxyvinyl)-D-glucosamine; UDPMurNAc(oyl-L-Ala-D-gamma-Glu-L-Lys-D-Ala-D-Ala); MurAc(oyl-L-Ala-D-gamma-Glu-L-Lys-D-Ala-D-Ala)-diphospho-undecaprenol; UDP-N-acetylmuramoyl-L-alanyl-gamma-D-glutamyl-meso-2,6-diaminopimelate; UDP-N-acetylmuramoyl-L-alanyl-D-glutamyl-6-carboxy-L-lysyl-D-alanyl-D-alanine; UDP-N-acetylmuramoyl-L-alanyl-gamma-D-glutamyl-L-lysine; Undecaprenyl-diphospho-N-acetylmuramoyl-(N-acetylglucosamine)-L-alanyl-gamma-D-glutamyl-L-lysyl-D-alanyl-D-alanine; Undecaprenyl-diphospho-N-acetylmuramoyl-(N-acetylglucosamine)-L-alanyl-D-isoglutaminyl-L-lysyl-D-alanyl-D-alanine; Undecaprenyl-diphospho-N-acetylmuramoyl-(N-acetylglucosamine)-L-alanyl-D-isoglutaminyl-L-lysyl-(glycyl)5-D-alanyl-D-alanine; Crosslinked peptidoglycan; Undecaprenyl-diphospho-N-acetylmuramoyl-L-alanyl-D-glutamyl-meso-2,6-diaminopimeloyl-D-alanyl-D-alanine; Undecaprenyl-diphospho-N-acetylmuramoyl-(N-acetylglucosamine)-L-alanyl-D-glutamyl-meso-2,6-diaminopimeloyl-D-alanyl-D-alanine; Undecaprenyl-diphospho-N-acetylmuramoyl-(N-acetylglucosamine)-L-alanyl-D-isoglutaminyl-L-lysyl-(glycyl)-D-alanyl-D-alanine; Undecaprenyl-diphospho-N-acetylmuramoyl-(N-acetylglucosamine)-L-alanyl-D-isoglutaminyl-L-lysyl-(glycyl)3-D-alanyl-D-alanine; Undecaprenyl-diphospho-N-acetylmuramoyl-(N-acetylglucosamine)-L-alanyl-gamma-D-glutamyl-L-lysyl-(L-alanyl-L-alanyl)-D-alanyl-D-alanine; Undecaprenyl-diphospho-N-acetylmuramoyl-(N-acetylglucosamine)-L-alanyl-gamma-D-glutamyl-L-lysyl-(L-alanyl)-D-alanyl-D-alanine; di-trans,poly-cis-Undecaprenyl phosphate; di-trans,poly-cis-Undecaprenol; UDP-N-acetyl-alpha-D-muramoyl-L-alanyl-L-glutamate

Related pathways:
D-Amino acid metabolism; Amino sugar and nucleotide sugar metabolism; Terpenoid backbone biosynthesis
